Reactions with no subsystem in Agromyces cerinus subsp cerinus DSM 8595
Subsystem of EMBL GEMs Agromyces cerinus subsp cerinus DSM 8595, a genome-scale metabolic model of Agromyces cerinus subsp cerinus DSM 8595. It holds 20 reactions and 12 genes.

1. Cystathionine b synthase (CYSTS_2)
   L-Homocysteine + L-Serine => H2O + L Cystathionine  (cytosol)

2. Cystathionine g lyase (CYSTGL_1)
   H2O + L Cystathionine => 2-Oxobutanoate + L-Cysteine + Ammonium  (cytosol)
   Genes: WP_074261174.1

3. Cysteine lyase (nadph) (CYSLY3)
   L-Cysteine + H+ + NADPH => L-Alanine + Hydrogen sulfide + NADP+  (cytosol)
   Genes: WP_074260923.1

4. Biomass reaction (Growth)
   0.000215957 10-Formyltetrahydrofolate + 0.497466 L-Alanine + 0.000215957 S-Adenosyl-L-methionine + 0.286451 L-Arginine + 0.233442 L-Asparagine + 0.233442 L-Aspartate + 52.4155 ATP + 0.00504062 Calcium + 0.00504062 Chloride + 0.000557809 CoA + 9.68419e-05 Co2+ + 0.129292 CTP + 0.000686609 Cu2+ + 0.0886878 L-Cysteine + 0.0253397 DATP + 0.0261638 DCTP + 0.0261638 DGTP + 0.0253397 DTTP + 0.000215957 FAD + 0.00650293 Fe2+ + 0.00756142 Fe3+ + 0.254849 L-Glutamine + 0.254849 L-Glutamate + 0.59329 Glycine + 0.208303 GTP + 47.0666 H2O + 0.0917461 L-Histidine + 0.281354 L-Isoleucine + 0.189029 Potassium + 0.436303 L-Leucine + 0.332324 L-Lysine + 0.148832 L-Methionine + 0.00840103 Magnesium + 0.000215957 5,10-Methylenetetrahydrofolate + 0.000669178 Mn2+ + 9.68419e-05 Menaquinol 8 + 0.00177318 NAD+ + 0.000432883 NADP+ + 0.179414 L-Phenylalanine + 0.214074 L-Proline + 0.000215957 Pyridoxal 5'-phosphate + 0.000215957 Riboflavin + 0.208977 L-Serine + 0.004201 Sulfate + 0.000215957 5,6,7,8-Tetrahydrofolate + 0.000215957 Thiamine diphosphate + 0.245675 L-Threonine + 0.0550478 L-Tryptophan + 0.133541 L-Tyrosine + 0.0968419 Undecaprenyl-diphospho-N-acetylmuramoyl-(N-acetylglucosamine)-L-ala-D-glu-meso-2,6-diaminopimeloyl-D-ala-D-ala + 0.139553 UTP + 0.409798 L-Valine + 0.000330231 Zinc => 52.2462 ADP + 52.2462 H+ + 52.242 Phosphate + 0.749462 Diphosphate  (cytosol)

5. SCYSSL (SCYSSL_1)
   2 Reduced glutathione + S-Sulfo-L-cysteine <=> L-Cysteine + Oxidized glutathione + H+ + Sulfite  (cytosol)

6. NAD(P)H-flavin oxidoreductase (FLDO), EC 1.5.1.39
   Reduced FMN + NADP+ => FMN + H+ + NADPH  (cytosol)
   Genes: WP_074261373.1

7. 3 hydroxyacyl CoA dehydrogenase  acetoacetyl CoA (HACD1_2)
   Acetoacetyl-CoA + H+ + NADH <=> NAD+ + S 3 Hydroxybutyryl CoA  (cytosol)
   Genes: WP_074259772.1

8. 3 hydroxyacyl CoA dehydratase  3 hydroxybutanoyl CoA (ECOAH1_2)
   S 3 Hydroxybutyryl CoA <=> Crotonoyl-CoA + H2O  (cytosol)
   Genes: WP_084183801.1

9. HOPNTAL3, EC 4.1.3.39
   4-Hydroxy-2-oxopentanoate => Acetaldehyde + Pyruvate  (cytosol)

10. Acetohydroxy acid isomeroreductase (KARA1i), EC 1.1.1.86
   (S)-2-Acetolactate + H+ + NADPH => (R)-2,3-Dihydroxy-3-methylbutanoate + NADP+  (cytosol)
   Genes: WP_074258662.1

11. 3-ketoacyl-CoA thiolase (KAT2), EC 2.3.1.9
   3-Oxohexanoyl-CoA + CoA => Acetyl-CoA + Butanoyl-CoA  (cytosol)
   Genes: WP_074258885.1

12. 3-ketoacyl-CoA thiolase (KAT3), EC 2.3.1.9
   3-Oxooctanoyl-CoA + CoA => Acetyl-CoA + Hexanoyl-CoA (n-C6:0CoA)  (cytosol)
   Genes: WP_074258885.1

13. 3-ketoacyl-CoA thiolase (KAT4), EC 2.3.1.9
   3-Oxodecanoyl-CoA + CoA => Acetyl-CoA + Octanoyl-CoA (n-C8:0CoA)  (cytosol)
   Genes: WP_074258885.1

14. 3-ketoacyl-CoA thiolase (KAT5), EC 2.3.1.9
   3-Oxododecanoyl-CoA + CoA => Acetyl-CoA + Decanoyl-CoA (n-C10:0CoA)  (cytosol)
   Genes: WP_074258885.1

15. 3-ketoacyl-CoA thiolase (KAT6), EC 2.3.1.9
   3-Oxotetradecanoyl-CoA + CoA => Acetyl-CoA + Dodecanoyl-CoA (n-C12:0CoA)  (cytosol)
   Genes: WP_074258885.1

16. 3-ketoacyl-CoA thiolase (KAT7), EC 2.3.1.9
   3-Oxohexadecanoyl-CoA + CoA => Acetyl-CoA + Tetradecanoyl-CoA (n-C14:0CoA)  (cytosol)
   Genes: WP_074258885.1

17. NADH oxidase (NOX), EC 1.6.3.3
   H+ + NADH + O2 => Hydrogen peroxide + NAD+  (cytosol)
   Genes: WP_074258728.1 and WP_074259970.1

18. Phosphoglycerate kinase (PGK_1)
   3-Phospho-D-glyceroyl phosphate + ADP <=> 3-Phospho-D-glycerate + ATP  (cytosol)
   Genes: WP_074258962.1

19. Phosphoglycerate mutase (PGM_1), EC 5.4.2.12
   3-Phospho-D-glycerate <=> D-Glycerate 2-phosphate  (cytosol)
   Genes: WP_084183962.1

20. PPGKr, EC 3.1.3.9
   D-Glucose 6-phosphate + H2O => D-Glucose + Phosphate  (cytosol)
   Genes: WP_074259150.1

Genes: WP_074260923.1, WP_074261174.1, WP_084183801.1, WP_074261373.1, WP_074259772.1, WP_074258662.1, WP_074258885.1, WP_074258728.1, WP_074259970.1, WP_074258962.1, WP_084183962.1, WP_074259150.1